DNAJC6: predicted functional interactions
Reactome functional interaction network. Organism: Homo sapiens.

DNAJC6 has a predicted functional interaction (classifier score) with BMP2K (0.89), GAK (0.92).